Organism: Rhodobacter capsulatus SB 1003. Proteins placed by automatic annotation (unreviewed entries).

Sub-pathway: CO(2) and NH(3) from urea (urease route)
Step 1 of 1: urease (EC 3.5.1.5). Genes: ureA (RCAP_rcc01218, D5ARV4), ureB (RCAP_rcc01219, D5AS85), ureC (RCAP_rcc01220, D5AS86)
  urea + 2 H2O + H(+) = hydrogencarbonate + 2 NH4(+) [RHEA:20557]

Pathway: urea degradation (nitrogen metabolism) in Rhodobacter capsulatus SB 1003.
